Organism: Zea mays
Source: MapMan bin assignment (MapMan store resource 537)

Genes assigned to this bin (1):
- LOC100274394 (uncharacterized LOC100274394)

MapMan bin: DNA damage response > nonhomologous end-joining (NHEJ) repair > LIG4-XRCC4 ligase complex > component XRCC4
Identifier: 14.4.3.2
Parent bin: DNA damage response > nonhomologous end-joining (NHEJ) repair > LIG4-XRCC4 ligase complex
